7,8-dihydroneopterin triphosphate biosynthesis in Tuber aestivum

Class: Cofactor biosynthesis. Proteins placed by automatic annotation (unreviewed entries).

Other members. Genes: GSTUAT00006443001 (A0A292PSN2), GSTUAT00001379001 (A0A292Q3U5)
